Organism: Boudabousia liubingyangii. Proteins placed by automatic annotation (unreviewed entries).

Sub-pathway: 2-dehydro-3-deoxy-D-gluconate from pectin
Step 4 of 5: 5-dehydro-4-deoxy-D-glucuronate isomerase (EC 5.3.1.17). Genes: kduI (BSR29_03140, A0A1Q5PMT1)
  5-dehydro-4-deoxy-D-glucuronate = 3-deoxy-D-glycero-2,5-hexodiulosonate [RHEA:23896]

Pathway: pectin degradation (glycan metabolism) in Boudabousia liubingyangii.
